Organism: Dyadobacter jejuensis. Proteins placed by automatic annotation (unreviewed entries).

Sub-pathway: 2-hydroxy-3-oxobutyl phosphate from D-ribulose 5-phosphate
Step 1 of 1: 3,4-dihydroxy-2-butanone-4-phosphate synthase (EC 4.1.99.12); GTP cyclohydrolase II (EC 3.5.4.25). Genes: ribBA (CLV98_11125, A0A316AFY4)
  D-ribulose 5-phosphate = (2S)-2-hydroxy-3-oxobutyl phosphate + formate + H(+) [RHEA:18457]
  GTP + 4 H2O = 2,5-diamino-6-hydroxy-4-(5-phosphoribosylamino)-pyrimidine + formate + 2 phosphate + 3 H(+) [RHEA:23704]

Sub-pathway: 5-amino-6-(D-ribitylamino)uracil from GTP
Step 2 of 4: diaminohydroxyphosphoribosylaminopyrimidine deaminase (EC 3.5.4.26); 5-amino-6-(5-phosphoribosylamino)uracil reductase (EC 1.1.1.193). Genes: CLV98_106234 (A0A316AJQ5)
  2,5-diamino-6-hydroxy-4-(5-phosphoribosylamino)-pyrimidine + H2O + H(+) = 5-amino-6-(5-phospho-D-ribosylamino)uracil + NH4(+) [RHEA:21868]
  5-amino-6-(5-phospho-D-ribitylamino)uracil + NADP(+) = 5-amino-6-(5-phospho-D-ribosylamino)uracil + NADPH + H(+) [RHEA:17845]

Sub-pathway: riboflavin from 2-hydroxy-3-oxobutyl phosphate and 5-amino-6-(D-ribitylamino)uracil
Step 1 of 2: 6,7-dimethyl-8-ribityllumazine synthase (EC 2.5.1.78). Genes: ribH (CLV98_111155, A0A316AGC2)
  (2S)-2-hydroxy-3-oxobutyl phosphate + 5-amino-6-(D-ribitylamino)uracil = 6,7-dimethyl-8-(1-D-ribityl)lumazine + phosphate + 2 H2O + H(+) [RHEA:26152]

Pathway: riboflavin biosynthesis (cofactor biosynthesis) in Dyadobacter jejuensis.
